A KEGG organism pathway
Organism: Thermodesulfatator indicus (Prokaryotes > Bacteria > Thermodesulfobacteriota > Thermodesulfatator)
Projected from a reference pathway through KEGG orthologs, so not all of it need apply to this organism.

Reactions
* di-trans,poly-cis-Undecaprenyl diphosphate => di-trans,poly-cis-Undecaprenyl phosphate. di-trans,poly-cis-Undecaprenyl diphosphate + H2O <=> di-trans,poly-cis-Undecaprenyl phosphate + Orthophosphate (R05627, EC 3.6.1.27). Catalysed by undecaprenyl-diphosphatase: Thein_0649.

This pathway is Teichoic acid biosynthesis - Thermodesulfatator indicus.
KEGG pathway tid00552
Class: Metabolism > Glycan biosynthesis and metabolism

Teichoic acids (TAs) are a class of cell surface glycopolymers found in the cell wall of Gram-positive bacteria. They are anionic polymers consisting of glycerol phosphate (GroP) or ribitol phosphate (RboP) repeat units linked by phosphodiester bonds. There are two types of teichoic acids: wall teichoic acid (WTA), which is attached to peptidoglycan by a disaccharide linkage unit, and lipoteichoic acid (LTA), which is attached to the plasma membrane by the Glc-DAG anchor. The repat units of both WTA and LTA may further be modified by glycosyl residues and/or D-alanine esters, generating structural variations.
